Organism: Flintibacter hominis. Proteins placed by automatic annotation (unreviewed entries).

Member: beta-ketoacyl-[acyl-carrier-protein] synthase III (EC 2.3.1.180). Genes: fabH (H8S11_07840, A0A8J6M8D6)
  malonyl-[ACP] + acetyl-CoA + H(+) = 3-oxobutanoyl-[ACP] + CO2 + CoA [RHEA:12080]
Member: 3-oxoacyl-[acyl-carrier-protein] reductase (EC 1.1.1.100). Genes: fabG (H8S11_07820, A0A8J6JAN5)
  a (3R)-hydroxyacyl-[ACP] + NADP(+) = a 3-oxoacyl-[ACP] + NADPH + H(+) [RHEA:17397]
Member: beta-ketoacyl-[acyl-carrier-protein] synthase I (EC 2.3.1.41); beta-ketoacyl-[acyl-carrier-protein] synthase II (EC 2.3.1.179). Genes: fabF (H8S11_07815, A0A8J6JA39)
  a fatty acyl-[ACP] + malonyl-[ACP] + H(+) = a 3-oxoacyl-[ACP] + holo-[ACP] + CO2 [RHEA:22836]
  (9Z)-hexadecenoyl-[ACP] + malonyl-[ACP] + H(+) = 3-oxo-(11Z)-octadecenoyl-[ACP] + holo-[ACP] + CO2 [RHEA:55040]
Other members. Genes: H8S11_07860 (A0A8J6J8I0), acpP (H8S11_07865, A0A8J6J971), acpP (H8S11_07140, A0A8J6JAE6)

Pathway: fatty acid biosynthesis (lipid metabolism) in Flintibacter hominis.
